Organism: Trichuris muris. Proteins placed by automatic annotation (unreviewed entries).

Member: L-serine-phosphatidylethanolamine phosphatidyltransferase (EC 2.7.8.29). Genes: A0A5S6QZL9
  a 1,2-diacyl-sn-glycero-3-phosphoethanolamine + L-serine = a 1,2-diacyl-sn-glycero-3-phospho-L-serine + ethanolamine [RHEA:27606]

Pathway: phosphatidylserine biosynthesis (phospholipid metabolism) in Trichuris muris.
